L-methionine biosynthesis via de novo pathway in Klugiella xanthotipulae

Class: Amino-acid biosynthesis. Proteins placed by automatic annotation (unreviewed entries).

Sub-pathway: L-homoserine from L-aspartate
Step 1 of 3: aspartate kinase (EC 2.7.2.4). Genes: FB466_1851 (A0A543HZ16)
  L-aspartate + ATP = 4-phospho-L-aspartate + ADP [RHEA:23776]
Step 2 of 3: aspartate-semialdehyde dehydrogenase (EC 1.2.1.11). Genes: asd (FB466_1850, A0A543HZ12)
  L-aspartate 4-semialdehyde + phosphate + NADP(+) = 4-phospho-L-aspartate + NADPH + H(+) [RHEA:24284]
Step 3 of 3: homoserine dehydrogenase (EC 1.1.1.3). Genes: FB466_1502 (A0A543HY19)
  L-homoserine + NAD(+) = L-aspartate 4-semialdehyde + NADH + H(+) [RHEA:15757]
  L-homoserine + NADP(+) = L-aspartate 4-semialdehyde + NADPH + H(+) [RHEA:15761]

Sub-pathway: O-acetyl-L-homoserine from L-homoserine
Step 1 of 1: homoserine O-acetyltransferase (EC 2.3.1.31). Genes: metXA (FB466_0373, A0A543I4N9)
  L-homoserine + acetyl-CoA = O-acetyl-L-homoserine + CoA [RHEA:13701]

Not placed at a step:
Other members. Genes: FB466_1389 (A0A543HY15)
